EMBL GEMs Pseudomonas zeshuii KACC 15471: Putative Transporters
Organism: Pseudomonas zeshuii KACC 15471
5 reactions and 3 genes.
The model file names no subsystems; reactions are grouped by the subsystem or pathway that their identifiers have in BiGG, VMH, KEGG or MetaCyc, so a group may be only a fragment of its pathway.

reaction | equation | compartment | EC | gene rule | PMID
GALCTt2r: D-galactarte transport via proton symport, reversible | D-Galactarate [extracellular space] + H+ [extracellular space] ⇌ D-Galactarate [cytosol] + H+ [cytosol] | several | - | WP_010798738.1 | -
GLCRt2r: D-glucarate transport via proton symport, reversible | D-Glucarate [extracellular space] + H+ [extracellular space] ⇌ D-Glucarate [cytosol] + H+ [cytosol] | several | - | WP_010798738.1 | -
HCINNMt2r: 3-hydroxycinnamic acid transport via proton symport, reversible | 3-hydroxycinnamic acid [extracellular space] + H+ [extracellular space] ⇌ 3-hydroxycinnamic acid [cytosol] + H+ [cytosol] | several | - | WP_010795915.1 | -
HPPPNt2r: 3-(3-hydroxyphenyl)propionate transport via proton symport, reversible | 3-(3-hydroxy-phenyl)propionate [extracellular space] + H+ [extracellular space] ⇌ 3-(3-hydroxy-phenyl)propionate [cytosol] + H+ [cytosol] | several | - | WP_010795915.1 | -
PPPNt2r: 3-phenylpropionate transport via proton symport, reversible | H+ [extracellular space] + Phenylpropanoate [extracellular space] ⇌ H+ [cytosol] + Phenylpropanoate [cytosol] | several | - | WP_010798001.1 | -